Protein glycosylation in Macrostomum lignano

Class: Protein modification. Proteins placed by automatic annotation (unreviewed entries).

Member: alpha-1,3-mannosyl-glycoprotein 2-beta-N-acetylglucosaminyltransferase (EC 2.4.1.101). Genes: A0A1I8GYV7, A0A1I8HE63, A0A1I8J7Y5, A0A1I8JI07, A0A1I8JK86, BOX15_Mlig027550g3 (A0A267DB64), BOX15_Mlig021685g1 (A0A267DIM3), BOX15_Mlig021423g1 (A0A267E016), BOX15_Mlig029797g1 (A0A267EK42), BOX15_Mlig027550g1 (A0A267FHI0), BOX15_Mlig021423g2 (A0A267FJ67), BOX15_Mlig021685g2 (A0A267FLQ8), BOX15_Mlig013550g1 (A0A267FTG0), BOX15_Mlig021423g3 (A0A267FTL8), BOX15_Mlig001922g5 (A0A267GSA8), BOX15_Mlig027550g2 (A0A267HA31)
  N(4)-(alpha-D-Man-(1->3)-[alpha-D-Man-(1->3)-[alpha-D-Man-(1->6)]-alpha-D-Man-(1->6)]-beta-D-Man-(1->4)-beta-D-GlcNAc-(1->4)-beta-D-GlcNAc)-L-asparaginyl-[protein] (N-glucan mannose isomer 5A1,2) + UDP-N-acetyl-alpha-D-glucosamine = N(4)-{beta-D-GlcNAc-(1->2)-alpha-D-Man-(1->3)-[alpha-D-Man-(1->3)-[alpha-D-Man-(1->6)]-alpha-D-Man-(1->6)]-beta-D-Man-(1->4)-beta-D-GlcNAc-(1->4)-beta-D-GlcNAc}-L-asparaginyl-[protein] + UDP + H(+) [RHEA:11456]
Member: alpha-1,6-mannosyl-glycoprotein 2-beta-N-acetylglucosaminyltransferase (EC 2.4.1.143). Genes: A0A1I8HL31, A0A1I8HNE5, A0A1I8JGE4, A0A1I8JHU0, BOX15_Mlig004091g1 (A0A267FKN7), BOX15_Mlig004091g2 (A0A267FTV0)
  an N(4)-{beta-D-GlcNAc-(1->2)-alpha-D-Man-(1->3)-[alpha-D-Man-(1->6)]-beta-D-Man-(1->4)-beta-D-GlcNAc-(1->4)-beta-D-GlcNAc}-L-asparaginyl-[protein] + UDP-N-acetyl-alpha-D-glucosamine = N(4)-{beta-D-GlcNAc-(1->2)-alpha-D-Man-(1->3)-[beta-D-GlcNAc-(1->2)-alpha-D-Man-(1->6)]-beta-D-Man-(1->4)-beta-D-GlcNAc-(1->4)-beta-D-GlcNAc}-L-asparaginyl-[protein] + UDP + H(+) [RHEA:12941]
Member: UDP-N-acetylglucosamine--dolichyl-phosphate N-acetylglucosaminephosphotransferase (EC 2.7.8.15). Genes: A0A1I8GV63, A0A1I8H8H6, A0A1I8JBJ2, BOX15_Mlig005701g3 (A0A267ES99), BOX15_Mlig005701g1 (A0A267F070)
  a di-trans,poly-cis-dolichyl phosphate + UDP-N-acetyl-alpha-D-glucosamine = an N-acetyl-alpha-D-glucosaminyl-diphospho-di-trans,poly-cis-dolichol + UMP [RHEA:13289]
Member: dolichyldiphosphatase (EC 3.6.1.43). Genes: BOX15_Mlig002155g2 (A0A267F973), BOX15_Mlig033463g2 (A0A267GKU6)
  a di-trans,poly-cis-dolichyl diphosphate + H2O = a di-trans,poly-cis-dolichyl phosphate + phosphate + H(+) [RHEA:14385]
Member: alpha-1,6-mannosyl-glycoprotein 6-beta-N-acetylglucosaminyltransferase (EC 2.4.1.155). Genes: A0A1I8FNF5, A0A1I8FZR7, A0A1I8G4N9, A0A1I8HYR8, A0A1I8JRB4, BOX15_Mlig016412g4 (A0A267DLB3), BOX15_Mlig016412g2 (A0A267F1R5), BOX15_Mlig012519g2 (A0A267F2C8)
  N(4)-{beta-D-GlcNAc-(1->2)-[beta-D-GlcNAc-(1->4)]-alpha-D-Man-(1->3)-[beta-D-GlcNAc-(1->2)-alpha-D-Man-(1->6)]-beta-D-Man-(1->4)-beta-D-GlcNAc-(1->4)-beta-D-GlcNAc}-L-asparaginyl-[protein] + UDP-N-acetyl-alpha-D-glucosamine = N(4)-{beta-D-GlcNAc-(1->2)-[beta-D-GlcNAc-(1->4)]-alpha-D-Man-(1->3)-[beta-D-GlcNAc-(1->2)-[beta-D-GlcNAc-(1->6)]-alpha-D-Man-(1->6)]-beta-D-Man-(1->4)-beta-D-GlcNAc-(1->4)-beta-D-GlcNAc}-L-asparaginyl-[protein] + UDP + H(+) [RHEA:16921]
Member: dolichyl-phosphate beta-D-mannosyltransferase (EC 2.4.1.83). Genes: A0A1I8GX40, A0A1I8IZB9, BOX15_Mlig013985g1 (A0A267EN52), BOX15_Mlig002713g1 (A0A267FJM4)
  a di-trans,poly-cis-dolichyl phosphate + GDP-alpha-D-mannose = a di-trans,poly-cis-dolichyl beta-D-mannosyl phosphate + GDP [RHEA:21184]
Member: dolichyl-diphosphooligosaccharide--protein glycotransferase (EC 2.4.99.18). Genes: A0A1I8G9C2, A0A1I8HKW9, A0A1I8HY04, A0A1I8ILU6, A0A1I8IPT8, BOX15_Mlig008489g3 (A0A267EAI7), BOX15_Mlig021416g2 (A0A267EL47), BOX15_Mlig021416g1 (A0A267EL54), BOX15_Mlig008489g2 (A0A267EZ77), BOX15_Mlig008489g1 (A0A267FFB6)
  a di-trans,poly-cis-dolichyl diphosphooligosaccharide + L-asparaginyl-[protein] = N(4)-(oligosaccharide-(1->4)-N-acetyl-beta-D-glucosaminyl-(1->4)-N-acetyl-beta-D-glucosaminyl)-L-asparaginyl-[protein] + a di-trans,poly-cis-dolichyl diphosphate + H(+) [RHEA:22980]
Member: galactosylgalactosylxylosylprotein 3-beta-glucuronosyltransferase (EC 2.4.1.135). Genes: A0A1I8F386, A0A1I8FVK0, A0A1I8ICG8, A0A1I8ILU0, BOX15_Mlig005801g1 (A0A267DUM2), BOX15_Mlig028225g1 (A0A267F717), BOX15_Mlig027111g1 (A0A267H5A5)
  3-O-(beta-D-galactosyl-(1->3)-beta-D-galactosyl-(1->4)-beta-D-xylosyl)-L-seryl-[protein] + UDP-alpha-D-glucuronate = 3-O-(beta-D-GlcA-(1->3)-beta-D-Gal-(1->3)-beta-D-Gal-(1->4)-beta-D-Xyl)-L-seryl-[protein] + UDP + H(+) [RHEA:24168]
Member: GDP-Man:Man1GlcNAc2-PP-dolichol alpha-1,3-mannosyltransferase (EC 2.4.1.132); GDP-Man:Man2GlcNAc2-PP-dolichol alpha-1,6-mannosyltransferase (EC 2.4.1.257). Genes: A0A1I8J596, BOX15_Mlig024696g3 (A0A267F9E7), BOX15_Mlig024696g2 (A0A267FBD4)
  a beta-D-Man-(1->4)-beta-D-GlcNAc-(1->4)-alpha-D-GlcNAc-diphospho-di-trans,poly-cis-dolichol + GDP-alpha-D-mannose = an alpha-D-Man-(1->3)-beta-D-Man-(1->4)-beta-D-GlcNAc-(1->4)-alpha-D-GlcNAc-diphospho-di-trans,poly-cis-dolichol + GDP + H(+) [RHEA:29515]
  an alpha-D-Man-(1->3)-beta-D-Man-(1->4)-beta-D-GlcNAc-(1->4)-alpha-D-GlcNAc-diphospho-di-trans,poly-cis-dolichol + GDP-alpha-D-mannose = an alpha-D-Man-(1->3)-[alpha-D-Man-(1->6)]-beta-D-Man-(1->4)-beta-D-GlcNAc-(1->4)-alpha-D-GlcNAc-diphospho-di-trans,poly-cis-dolichol + GDP + H(+) [RHEA:29519]
Member: GDP-Man:Man2GlcNAc2-PP-dolichol alpha-1,6-mannosyltransferase (EC 2.4.1.257); GDP-Man:Man1GlcNAc2-PP-dolichol alpha-1,3-mannosyltransferase (EC 2.4.1.132). Genes: A0A1I8G178, A0A1I8G226, BOX15_Mlig024696g1 (A0A267GWC6)
  an alpha-D-Man-(1->3)-beta-D-Man-(1->4)-beta-D-GlcNAc-(1->4)-alpha-D-GlcNAc-diphospho-di-trans,poly-cis-dolichol + GDP-alpha-D-mannose = an alpha-D-Man-(1->3)-[alpha-D-Man-(1->6)]-beta-D-Man-(1->4)-beta-D-GlcNAc-(1->4)-alpha-D-GlcNAc-diphospho-di-trans,poly-cis-dolichol + GDP + H(+) [RHEA:29519]
  a beta-D-Man-(1->4)-beta-D-GlcNAc-(1->4)-alpha-D-GlcNAc-diphospho-di-trans,poly-cis-dolichol + GDP-alpha-D-mannose = an alpha-D-Man-(1->3)-beta-D-Man-(1->4)-beta-D-GlcNAc-(1->4)-alpha-D-GlcNAc-diphospho-di-trans,poly-cis-dolichol + GDP + H(+) [RHEA:29515]
Member: GDP-Man:Man3GlcNAc2-PP-dolichol alpha-1,2-mannosyltransferase (EC 2.4.1.131). Genes: A0A1I8GMY1, A0A1I8HJJ5, BOX15_Mlig023296g2 (A0A267GL31), BOX15_Mlig006051g2 (A0A267GTT5)
  an alpha-D-Man-(1->3)-[alpha-D-Man-(1->6)]-beta-D-Man-(1->4)-beta-D-GlcNAc-(1->4)-alpha-D-GlcNAc-diphospho-di-trans,poly-cis-dolichol + 2 GDP-alpha-D-mannose = an alpha-D-Man-(1->2)-alpha-D-Man-(1->2)-alpha-D-Man-(1->3)-[alpha-D-Man-(1->6)]-beta-D-Man-(1->4)-beta-D-GlcNAc-(1->4)-alpha-D-GlcNAc-diphospho-di-trans,poly-cis-dolichol + 2 GDP + 2 H(+) [RHEA:29523]
Member: dolichyl-P-Man:Man7GlcNAc2-PP-dolichol alpha-1,6-mannosyltransferase (EC 2.4.1.260). Genes: A0A1I8FI13, A0A1I8FT58, A0A1I8GA82, A0A1I8H1U4, A0A1I8HU56, A0A1I8IGM8, BOX15_Mlig027557g4 (A0A267EHV5), BOX15_Mlig005158g2 (A0A267F1Y5), BOX15_Mlig027557g1 (A0A267F7R7), BOX15_Mlig026137g5 (A0A267GEE3), BOX15_Mlig026137g2 (A0A267GEJ3), BOX15_Mlig033286g1 (A0A267H5W3)
  an alpha-D-Man-(1->2)-alpha-D-Man-(1->2)-alpha-D-Man-(1->3)-[alpha-D-Man-(1->2)-alpha-D-Man-(1->3)-alpha-D-Man-(1->6)]-beta-D-Man-(1->4)-beta-D-GlcNAc-(1->4)-alpha-D-GlcNAc-diphospho-di-trans,poly-cis-dolichol + a di-trans,poly-cis-dolichyl beta-D-mannosyl phosphate = an alpha-D-Man-(1->2)-alpha-D-Man-(1->2)-alpha-D-Man-(1->3)-[alpha-D-Man-(1->2)-alpha-D-Man-(1->3)-[alpha-D-Man-(1->6)]-alpha-D-Man-(1->6)]-beta-D-Man-(1->4)-beta-D-GlcNAc-(1->4)-alpha-D-GlcNAc-diphospho-di-trans,poly-cis-dolichol + a di-trans,poly-cis-dolichyl phosphate + H(+) [RHEA:29535]
Member: ditrans,polycis-polyprenyl diphosphate synthase [(2E,6E)-farnesyl diphosphate specific] (EC 2.5.1.87). Genes: BOX15_Mlig002588g2 (A0A267EPW1), BOX15_Mlig002588g1 (A0A267ETS8), BOX15_Mlig033292g2 (A0A267H2L7)
  n isopentenyl diphosphate + (2E,6E)-farnesyl diphosphate = a di-trans,poly-cis-polyprenyl diphosphate + n diphosphate [RHEA:53008]
Member. Genes: A0A1I8GXW1, A0A1I8H6R2, BOX15_Mlig003410g8 (A0A267DJD3), BOX15_Mlig003410g5 (A0A267ELQ0), BOX15_Mlig003410g2 (A0A267ERN9)
  N(4)-(alpha-D-Man-(1->2)-alpha-D-Man-(1->2)-alpha-D-Man-(1->3)-[alpha-D-Man-(1->2)-alpha-D-Man-(1->3)-[alpha-D-Man-(1->2)-alpha-D-Man-(1->6)]-alpha-D-Man-(1->6)]-beta-D-Man-(1->4)-beta-D-GlcNAc-(1->4)-beta-D-GlcNAc)-L-asparaginyl-[protein] (N-glucan mannose isomer 9A1,2,3B1,2,3) + UDP-alpha-D-glucose = N(4)-(alpha-D-Glc-(1->3)-alpha-D-Man-(1->2)-alpha-D-Man-(1->2)-alpha-D-Man-(1->3)-[alpha-D-Man-(1->2)-alpha-D-Man-(1->3)-[alpha-D-Man-(1->2)-alpha-D-Man-(1->6)]-alpha-D-Man-(1->6)]-beta-D-Man-(1->4)-beta-D-GlcNAc-(1->4)-beta-D-GlcNAc)-L-asparaginyl-[protein] + UDP + H(+) [RHEA:61304]
Member: peptide-O-fucosyltransferase (EC 2.4.1.221). Genes: A0A1I8FUU8, A0A1I8GV68, BOX15_Mlig006951g1 (A0A267FCP0)
  L-seryl-[protein] + GDP-beta-L-fucose = 3-O-(alpha-L-fucosyl)-L-seryl-[protein] + GDP + H(+) [RHEA:63644]
  L-threonyl-[protein] + GDP-beta-L-fucose = 3-O-(alpha-L-fucosyl)-L-threonyl-[protein] + GDP + H(+) [RHEA:70491]
Member: peptide-O-fucosyltransferase (EC 2.4.1.221). Genes: BOX15_Mlig000489g1 (A0A267FRQ9)
  L-threonyl-[protein] + GDP-beta-L-fucose = 3-O-(alpha-L-fucosyl)-L-threonyl-[protein] + GDP + H(+) [RHEA:70491]
  L-seryl-[protein] + GDP-beta-L-fucose = 3-O-(alpha-L-fucosyl)-L-seryl-[protein] + GDP + H(+) [RHEA:63644]
Member: polyprenal reductase (EC 1.3.1.94). Genes: A0A1I8I5F1, A0A1I8I9G1, BOX15_Mlig000823g5 (A0A267GHD8)
  a di-trans,poly-cis-dolichal + NADP(+) = a di-trans,poly-cis-polyprenal + NADPH + H(+) [RHEA:80727]
Other members. Genes: A0A1I8FD08, A0A1I8FLV3, A0A1I8FQH6, A0A1I8FR21, A0A1I8FRC8, A0A1I8FTL5, A0A1I8FTS0, A0A1I8FUU9, A0A1I8G124, A0A1I8G374, A0A1I8G6K0, A0A1I8G9F8, A0A1I8GCC9, A0A1I8GCD2, A0A1I8GFD8, A0A1I8GFS0, A0A1I8GGD3, A0A1I8GGG6, A0A1I8GGI4, A0A1I8GGZ3, A0A1I8GHX2, A0A1I8GPQ9, A0A1I8GPY2, A0A1I8GQL5, A0A1I8GRK2, A0A1I8GRU5, A0A1I8GU17, A0A1I8GWZ7, A0A1I8GXA9, A0A1I8H1S4, A0A1I8H6V2, A0A1I8HAH1, A0A1I8HAR3, A0A1I8HCT4, A0A1I8HCW3, A0A1I8HEQ3, A0A1I8HF98, A0A1I8HG51, A0A1I8HIB9, A0A1I8HKP2, A0A1I8HME6, A0A1I8HNB2, A0A1I8HQ21, A0A1I8HUT0, A0A1I8HV75, A0A1I8HZA8, A0A1I8I0I5, A0A1I8I110, A0A1I8I2Z2, A0A1I8I476, A0A1I8I582, A0A1I8I5Y1, A0A1I8I7L5, A0A1I8I8L8, A0A1I8I9I3, A0A1I8IA37, A0A1I8IB77, A0A1I8IB95, A0A1I8IBU8, A0A1I8IDB3, A0A1I8IH22, A0A1I8IJ42, A0A1I8IJW0, A0A1I8IK87, A0A1I8IM60, A0A1I8IPP6, A0A1I8IRU9, A0A1I8IXM9, A0A1I8IXN8, A0A1I8IYX7, A0A1I8J2X5, A0A1I8J537, A0A1I8JAG0, A0A1I8JBU3, A0A1I8JD24, A0A1I8JEI4, A0A1I8JEJ7, A0A1I8JEN5, A0A1I8JF81, A0A1I8JF98, A0A1I8JG69, A0A1I8JGJ6, A0A1I8JIF9, A0A1I8JJJ7, A0A1I8JK03, A0A1I8JQN9, A0A1I8JR98, BOX15_Mlig008489g5 (A0A267D9Q1), BOX15_Mlig022563g5 (A0A267DAA0), BOX15_Mlig014585g4 (A0A267DBS5), BOX15_Mlig026560g4 (A0A267DCD3), BOX15_Mlig000761g2 (A0A267DDP5), BOX15_Mlig014585g3 (A0A267DEU1), BOX15_Mlig013496g2 (A0A267DG93), BOX15_Mlig016703g3 (A0A267DGM9), BOX15_Mlig020594g3 (A0A267DJA7), BOX15_Mlig012455g1 (A0A267DQ20), BOX15_Mlig032128g1 (A0A267DT96), BOX15_Mlig008699g2 (A0A267DZ89), BOX15_Mlig030682g1 (A0A267E022), BOX15_Mlig002813g2 (A0A267E042), BOX15_Mlig008699g1 (A0A267E1M6), BOX15_Mlig000520g15 (A0A267E350), BOX15_Mlig008322g1 (A0A267E6Q5), BOX15_Mlig000072g7 (A0A267E9D9), BOX15_Mlig000072g5 (A0A267E9L9), BOX15_Mlig005309g2 (A0A267EAR0), BOX15_Mlig022563g2 (A0A267EC10), BOX15_Mlig000520g14 (A0A267ED49), BOX15_Mlig019724g2 (A0A267EEC8), BOX15_Mlig011947g1 (A0A267EH10), BOX15_Mlig007203g1 (A0A267EHE0), BOX15_Mlig001508g3 (A0A267EJF7), BOX15_Mlig000072g2 (A0A267EJZ2), BOX15_Mlig001508g1 (A0A267EL01), BOX15_Mlig002813g1 (A0A267EN95), BOX15_Mlig000326g1 (A0A267ENR0), BOX15_Mlig000649g1 (A0A267ENX5), BOX15_Mlig023869g1 (A0A267ESC4), BOX15_Mlig010056g3 (A0A267ET83), BOX15_Mlig005705g1 (A0A267EU19), BOX15_Mlig023313g1 (A0A267EUD2), BOX15_Mlig013496g1 (A0A267EVQ8), BOX15_Mlig023924g2 (A0A267EWR0), BOX15_Mlig002157g7 (A0A267F062), BOX15_Mlig008277g1 (A0A267F1G7), BOX15_Mlig000761g1 (A0A267F6S4), BOX15_Mlig020056g1 (A0A267F8C6), BOX15_Mlig003056g1 (A0A267F970), BOX15_Mlig002157g2 (A0A267FCH0), BOX15_Mlig000206g1 (A0A267FFJ1), BOX15_Mlig019227g2 (A0A267FGV4), BOX15_Mlig004170g1 (A0A267FH82), BOX15_Mlig024858g2 (A0A267FM10), BOX15_Mlig033553g1 (A0A267FNU8), BOX15_Mlig011947g5 (A0A267FRE5), BOX15_Mlig016758g1 (A0A267FTN3), BOX15_Mlig027353g1 (A0A267FUZ8), BOX15_Mlig003899g2 (A0A267FVB8), BOX15_Mlig001228g14 (A0A267FXR9), BOX15_Mlig000224g1 (A0A267FXX6), BOX15_Mlig006787g2 (A0A267FYU2), BOX15_Mlig026419g1 (A0A267FZI9), BOX15_Mlig021383g1 (A0A267FZQ9), BOX15_Mlig008445g1 (A0A267G1H1), BOX15_Mlig010081g8 (A0A267G1Q6), BOX15_Mlig027211g1 (A0A267G288), BOX15_Mlig008774g1 (A0A267G2B0), BOX15_Mlig032203g1 (A0A267G3E1), BOX15_Mlig025572g1 (A0A267G441), BOX15_Mlig009584g2 (A0A267G4G9), BOX15_Mlig015366g1 (A0A267GBY4), BOX15_Mlig004170g2 (A0A267GC19), BOX15_Mlig023313g3 (A0A267GFC7), BOX15_Mlig012418g1 (A0A267GH44), BOX15_Mlig014585g2 (A0A267GLU1), BOX15_Mlig010333g2 (A0A267GMD9), BOX15_Mlig007888g2 (A0A267GMZ4), BOX15_Mlig007521g1 (A0A267GNA3), BOX15_Mlig023313g2 (A0A267GR38), BOX15_Mlig011804g1 (A0A267GT87), BOX15_Mlig010056g1 (A0A267GU08), BOX15_Mlig010081g1 (A0A267GU49), BOX15_Mlig013190g1 (A0A267GUX3), BOX15_Mlig002157g4 (A0A267GVM0), BOX15_Mlig014585g1 (A0A267GW19), BOX15_Mlig017048g1 (A0A267GX69), BOX15_Mlig023987g1 (A0A267H182), BOX15_Mlig000206g2 (A0A267H1K3), BOX15_Mlig018143g1 (A0A267H610), BOX15_Mlig029324g1 (A0A267H626)
